A KEGG organism pathway
Organism: Bacteroides caccae (Prokaryotes > Bacteria > Bacteroidota > Bacteroides)
Derived from the reference map by orthology, which does not show that the pathway is active here.

## Reactions
  L-Glutamate => 4-Aminobutanoate. L-Glutamate <=> 4-Aminobutanoate + CO2 (R00261, EC 4.1.1.15). Catalysed by glutamate decarboxylase: CGC64_01405.
  L-Glutamate <=> Ammonia + 2-Oxoglutarate. L-Glutamate + NADP+ + H2O <=> 2-Oxoglutarate + Ammonia + NADPH + H+ (R00248, EC 1.4.1.13, 1.4.1.4). Catalysed by glutamate dehydrogenase (NADP+): CGC64_17700, CGC64_17745; glutamate synthase (NADPH) large chain: CGC64_14295; glutamate synthase (NADPH) small chain: gltA (CGC64_07765), CGC64_14300.
  L-Glutamine + 2-Oxoglutarate => L-Glutamate. 2 L-Glutamate + NADP+ <=> L-Glutamine + 2-Oxoglutarate + NADPH + H+ (R00114, EC 1.4.1.13). Catalysed by glutamate synthase (NADPH) large chain: CGC64_14295; glutamate synthase (NADPH) small chain: gltA, CGC64_14300.
  L-Glutamate => L-Glutamine. ATP + L-Glutamate + Ammonia <=> ADP + Orthophosphate + L-Glutamine (R00253, EC 6.3.1.2). Catalysed by glutamine synthetase: CGC64_14340, CGC64_07995, CGC64_13255.
  L-Glutamine => Ammonia + L-Glutamate. L-Glutamine + H2O <=> L-Glutamate + Ammonia (R00256, EC 3.5.1.2, 6.3.5.5). Catalysed by glutaminase: CGC64_01410; carbamoyl-phosphate synthase large subunit: CGC64_06070, CGC64_14275; carbamoyl-phosphate synthase small subunit: CGC64_14280.
  L-Glutamine => Carbamoyl phosphate. 2 ATP + L-Glutamine + HCO3- + H2O <=> 2 ADP + Orthophosphate + L-Glutamate + Carbamoyl phosphate (R00575, EC 6.3.5.5). Catalysed by carbamoyl-phosphate synthase large subunit: CGC64_06070, CGC64_14275; carbamoyl-phosphate synthase small subunit: CGC64_14280.
  2-Oxoglutaramate => 2-Oxoglutarate. 2-Oxoglutaramate + H2O <=> 2-Oxoglutarate + Ammonia (R00269, EC 3.5.1.3). Catalysed by omega-amidase: CGC64_10105.
  L-Glutamine => 5-Phosphoribosylamine. 5-Phosphoribosylamine + Diphosphate + L-Glutamate <=> L-Glutamine + 5-Phospho-alpha-D-ribose 1-diphosphate + H2O (R01072, EC 2.4.2.14). Catalysed by amidophosphoribosyltransferase: CGC64_09010, CGC64_14285.
  (S)-1-Pyrroline-5-carboxylate <=> L-Glutamate. (S)-1-Pyrroline-5-carboxylate + NAD+ + 2 H2O <=> L-Glutamate + NADH + H+ (R00707, EC 1.2.1.88). Catalysed by RHH-type transcriptional regulator, proline utilization regulon repressor / proline dehydrogenase / delta 1-pyrroline-5-carboxylate dehydrogenase: CGC64_03250.
  (S)-1-Pyrroline-5-carboxylate <=> L-Glutamate. (S)-1-Pyrroline-5-carboxylate + NADP+ + 2 H2O <=> L-Glutamate + NADPH + H+ (R00708, EC 1.2.1.88). Catalysed by RHH-type transcriptional regulator, proline utilization regulon repressor / proline dehydrogenase / delta 1-pyrroline-5-carboxylate dehydrogenase: CGC64_03250.
  2-Oxosuccinamate => Oxaloacetate. 2-Oxosuccinamate + H2O <=> Oxaloacetate + Ammonia (R00348, EC 3.5.1.3). Catalysed by omega-amidase: CGC64_10105.
  L-Aspartate <=> Oxaloacetate. L-Aspartate + 2-Oxoglutarate <=> Oxaloacetate + L-Glutamate (R00355, EC 2.6.1.1). Catalysed by aspartate aminotransferase: CGC64_00870, CGC64_15705.
  L-Aspartate => Oxaloacetate. L-Aspartate + H2O + Oxygen <=> Oxaloacetate + Ammonia + Hydrogen peroxide (R00357, EC 1.4.3.16). Catalysed by L-aspartate oxidase: CGC64_03605.
  L-Aspartate => L-Alanine. L-Aspartate <=> L-Alanine + CO2 (R00397, EC 4.1.1.12). Catalysed by aspartate 4-decarboxylase: aspD (CGC64_12685).
  L-Aspartate => L-Asparagine. ATP + L-Aspartate + Ammonia <=> AMP + Diphosphate + L-Asparagine (R00483, EC 6.3.1.1). Catalysed by aspartate--ammonia ligase: CGC64_18670.
  L-Asparagine => L-Aspartate. L-Asparagine + H2O <=> L-Aspartate + Ammonia (R00485, EC 3.5.1.1). Catalysed by L-asparaginase: CGC64_01995, CGC64_14415.
  L-Aspartate => Fumarate. L-Aspartate <=> Fumarate + Ammonia (R00490, EC 4.3.1.1). Catalysed by aspartate ammonia-lyase: aspA (CGC64_01985).
  L-Aspartate <=> L-Asparagine. ATP + L-Aspartate + L-Glutamine + H2O <=> AMP + Diphosphate + L-Asparagine + L-Glutamate (R00578, EC 6.3.5.4). Catalysed by asparagine synthase (glutamine-hydrolysing): asnB (CGC64_14305).
  L-Aspartate => N6-(1,2-Dicarboxyethyl)-AMP. GTP + IMP + L-Aspartate <=> GDP + Orthophosphate + N6-(1,2-Dicarboxyethyl)-AMP (R01135, EC 6.3.4.4). Catalysed by adenylosuccinate synthase: CGC64_17140.
  N6-(1,2-Dicarboxyethyl)-AMP => Fumarate. N6-(1,2-Dicarboxyethyl)-AMP <=> Fumarate + AMP (R01083, EC 4.3.2.2). Catalysed by adenylosuccinate lyase: CGC64_06095.
  L-Aspartate => N-Carbamoyl-L-aspartate. Carbamoyl phosphate + L-Aspartate <=> Orthophosphate + N-Carbamoyl-L-aspartate (R01397, EC 2.1.3.2). Catalysed by aspartate carbamoyltransferase catalytic subunit: pyrB (CGC64_12720); aspartate carbamoyltransferase regulatory subunit: CGC64_12715.
  L-Aspartate => N-(L-Arginino)succinate. ATP + L-Citrulline + L-Aspartate <=> AMP + Diphosphate + N-(L-Arginino)succinate (R01954, EC 6.3.4.5). Catalysed by argininosuccinate synthase: CGC64_05700.
  N-(L-Arginino)succinate => Fumarate. N-(L-Arginino)succinate <=> Fumarate + L-Arginine (R01086, EC 4.3.2.1). Catalysed by argininosuccinate lyase: argH (CGC64_05540).

This pathway is Alanine, aspartate and glutamate metabolism - Bacteroides caccae.
KEGG pathway bcac00250
Class: Metabolism > Amino acid metabolism
